Urea degradation in Amycolatopsis orientalis

Class: Nitrogen metabolism. Proteins placed by automatic annotation (unreviewed entries).

Sub-pathway: CO(2) and NH(3) from urea (urease route)
Step 1 of 1: urease (EC 3.5.1.5). Genes: ureA (SD37_04295, A0A193BRX7), ureC (SD37_04305, A0A193BS00)
  urea + 2 H2O + H(+) = hydrogencarbonate + 2 NH4(+) [RHEA:20557]
